Pathway: Nucleotide excision repair - Aeromonas dhakensis
KEGG pathway adh03420
Organism: Aeromonas dhakensis (Prokaryotes > Bacteria > other Gammaproteobacteria > Aeromonas)
Derived from the reference map by orthology, which does not show that the pathway is active here.
Class: Genetic Information Processing > Replication and repair

Nucleotide excision repair (NER) is a mechanism to recognize and repair bulky DNA damage caused by compounds, environmental carcinogens, and exposure to UV-light. In humans hereditary defects in the NER pathway are linked to at least three diseases: xeroderma pigmentosum (XP), Cockayne syndrome (CS), and trichothiodystrophy (TTD). The repair of damaged DNA involves at least 30 polypeptides within two different sub-pathways of NER known as transcription-coupled repair (TCR-NER) and global genome repair (GGR-NER). TCR refers to the expedited repair of lesions located in the actively transcribed strand of genes by RNA polymerase II (RNAP II). In GGR-NER the first step of damage recognition involves XPC-hHR23B complex together with XPE complex (in prokaryotes, uvrAB complex). The following steps of GGR-NER and TCR-NER are similar.

## Genes
CK627_13880: transcription-repair coupling factor [K03723; EC 5.6.2.4]
CK627_02020: excinuclease ABC subunit A [K03701]
CK627_16115: excinuclease ABC subunit B [K03702]
uvrC (CK627_11940): excinuclease ABC subunit C [K03703]
CK627_04865: DNA helicase II [K03657; EC 5.6.2.4]
CK627_04740: DNA polymerase I [K02335; EC 2.7.7.7]
ligA (CK627_20020): DNA ligase (NAD(+)) LigA [K01972; EC 6.5.1.2]
